A KEGG organism pathway
Organism: Rhodococcus rhodochrous (Prokaryotes > Bacteria > Actinomycetota > Rhodococcus)
The steps and any description are KEGG's general ones. This genome's genes are matched to them by orthology.

[Reaction sequence 1]
1) Pimeloyl-[acyl-carrier protein] => 8-Amino-7-oxononanoate. Pimeloyl-[acyl-carrier protein] + L-Alanine <=> 8-Amino-7-oxononanoate + Acyl-carrier protein + CO2 (R10124, EC 2.3.1.47). Catalysed by 8-amino-7-oxononanoate synthase: bioF (4535765_02933).
2) New starting compound: Pimeloyl-CoA => 8-Amino-7-oxononanoate. Pimeloyl-CoA + L-Alanine <=> 8-Amino-7-oxononanoate + CoA + CO2 (R03210, EC 2.3.1.47). Catalysed by 8-amino-7-oxononanoate synthase: bioF.
3) 8-Amino-7-oxononanoate => 7,8-Diaminononanoate. S-Adenosyl-L-methionine + 8-Amino-7-oxononanoate <=> S-Adenosyl-4-methylthio-2-oxobutanoate + 7,8-Diaminononanoate (R03231, EC 2.6.1.62). Catalysed by adenosylmethionine---8-amino-7-oxononanoate aminotransferase: bioA (4535765_02934).
4) 7,8-Diaminononanoate => Dethiobiotin. ATP + 7,8-Diaminononanoate + CO2 <=> ADP + Orthophosphate + Dethiobiotin (R03182, EC 6.3.3.3). Catalysed by dethiobiotin synthetase: bioD (4535765_02932).
5) Dethiobiotin => Biotin. Dethiobiotin + Sulfur donor + 2 S-Adenosyl-L-methionine + 2 e- + 2 H+ <=> Biotin + 2 L-Methionine + 2 5'-Deoxyadenosine (R01078, EC 2.8.1.6). Catalysed by biotin synthase: bioB (4535765_02923).

[Further reactions]
- 3-Ketoglutaryl-[acp] methyl ester => 3-Hydroxyglutaryl-[acp] methyl ester. 3-Ketoglutaryl-[acp] methyl ester + NADPH + H+ <=> 3-Hydroxyglutaryl-[acp] methyl ester + NADP+ (R10116, EC 1.1.1.100). Catalysed by 3-oxoacyl-[acyl-carrier protein] reductase: lvr_1 (4535765_00604), fabG_4 (4535765_01440), fabG_5 (4535765_01472), pldh-t_2 (4535765_01847), fabG_11 (4535765_03172), fabG_12 (4535765_04198), fabG_15 (4535765_04349), kduD_1 (4535765_04494), fabG_18 (4535765_04506), fabG_20 (4535765_04592), fabG4 (4535765_04726).
- 3-Ketopimeloyl-[acp] methyl ester => 3-Hydroxypimeloyl-[acp] methyl ester. 3-Ketopimeloyl-[acp] methyl ester + NADPH + H+ <=> 3-Hydroxypimeloyl-[acp] methyl ester + NADP+ (R10120, EC 1.1.1.100). Catalysed by 3-oxoacyl-[acyl-carrier protein] reductase: lvr_1, fabG_4, fabG_5, pldh-t_2, fabG_11, fabG_12, fabG_15, kduD_1, fabG_18, fabG_20, fabG4.
- 8-Amino-7-(carboxyamino)nonanoate => Dethiobiotin. 8-Amino-7-(carboxyamino)nonanoate + ATP <=> Dethiobiotin + ADP + Orthophosphate (R12934, EC 6.3.3.3). Catalysed by dethiobiotin synthetase: bioD.
- Biotin => Biotinyl-5'-AMP. ATP + Biotin <=> Diphosphate + Biotinyl-5'-AMP (R01074, EC 6.3.4.15). Catalysed by BirA family transcriptional regulator, biotin operon repressor / biotin---[acetyl-CoA-carboxylase] ligase: birA (4535765_03373).
- Biotinyl-5'-AMP => Holo-[carboxylase]. Biotinyl-5'-AMP + Apo-[carboxylase] <=> AMP + Holo-[carboxylase] (R05145, EC 6.3.4.15). Catalysed by BirA family transcriptional regulator, biotin operon repressor / biotin---[acetyl-CoA-carboxylase] ligase: birA.
- Biotin sulfoxide => Biotin. Biotin sulfoxide + NADPH + H+ <=> Biotin + NADP+ + H2O (R10127, EC 1.-.-.-). Catalysed by biotin/methionine sulfoxide reductase: dmsA (4535765_02094).

The pathway described above: Biotin metabolism - Rhodococcus rhodochrous
KEGG pathway rrt00780
Class: Metabolism > Metabolism of cofactors and vitamins

[Modules complete in this genome]
- Biotin biosynthesis, pimeloyl-ACP/CoA => biotin (M00123)
